Organism: Paracoccidioides brasiliensis. Proteins placed by automatic annotation (unreviewed entries).

Other members. Genes: PADG_07573 (C1GJY7)

Pathway: 7,8-dihydroneopterin triphosphate biosynthesis (cofactor biosynthesis) in Paracoccidioides brasiliensis.
